UDP-alpha-D-glucuronate biosynthesis in Paenibacillus xylanilyticus

Class: Nucleotide-sugar biosynthesis. Proteins placed by automatic annotation (unreviewed entries).

Sub-pathway: UDP-alpha-D-glucuronate from UDP-alpha-D-glucose
Step 1 of 1: UDP-glucose 6-dehydrogenase (EC 1.1.1.22). Genes: HP552_08640 (A0A7Y6BUK8), HP552_06605 (A0A7Y6BUR1), HP552_25545 (A0A7Y6C0X6)
  UDP-alpha-D-glucose + 2 NAD(+) + H2O = UDP-alpha-D-glucuronate + 2 NADH + 3 H(+) [RHEA:23596]
